Menaquinone biosynthesis in Mucilaginibacter gilvus

Class: Quinol/quinone metabolism. Proteins placed by automatic annotation (unreviewed entries).

Sub-pathway: menaquinol from 1,4-dihydroxy-2-naphthoate
Step 2 of 2: demethylmenaquinone methyltransferase (EC 2.1.1.163). Genes: ubiE (EPL05_13980, A0A444MN91)
  a 2-demethylmenaquinol + S-adenosyl-L-methionine = a menaquinol + S-adenosyl-L-homocysteine + H(+) [RHEA:42640]

Not placed at a step:
Member: futalosine hydrolase (EC 3.2.2.26). Genes: mqnB (EPL05_23110, A0A3S3YMK3)
  futalosine + H2O = dehypoxanthine futalosine + hypoxanthine [RHEA:25904]
Member: aminodeoxyfutalosine synthase (EC 2.5.1.120). Genes: mqnE (EPL05_09845, A0A444MRS7)
  3-[(1-carboxyvinyl)-oxy]benzoate + S-adenosyl-L-methionine + H2O = 6-amino-6-deoxyfutalosine + hydrogencarbonate + L-methionine + H(+) [RHEA:33075]
Member: 5,8-dihydroxy-2-naphthoate synthase (EC 4.1.99.29). Genes: mqnD (EPL05_23105, A0A3S3UM92)
  cyclic dehypoxanthinylfutalosinate = 1,4-dihydroxy-6-naphthoate + dihydroxyacetone [RHEA:33087]
Member: chorismate dehydratase (EC 4.2.1.151). Genes: mqnA (EPL05_09835, A0A3S4YG02)
  chorismate = 3-[(1-carboxyvinyl)-oxy]benzoate + H2O [RHEA:40051]
